PHAs Metabolism in Bacillus acidiceler DSM 18954
Subsystem of EMBL GEMs Bacillus acidiceler DSM 18954, a genome-scale metabolic model of Bacillus acidiceler DSM 18954. It holds 8 reactions and 1 gene.
The model file names no subsystems; reactions are grouped by the subsystem or pathway that their identifiers have in BiGG, VMH, KEGG or MetaCyc, so a group may be only a fragment of its pathway.

1. 3 Hydroxyacyl ACPCoA Transacylase (3HAACOAT120)
   (R)-3-Hydroxydodecanoyl-[acyl-carrier protein] + CoA ⇌ Acyl carrier protein + (R)-3-Hydroxydodecanoyl-CoA  (cytosol)

2. 3 Hydroxyacyl ACPCoA Transacylase (3HAACOAT140)
   (R)-3-Hydroxytetradecanoyl-[acyl-carrier protein] + CoA ⇌ Acyl carrier protein + (R)-3-hydroxytetradecanoyl-coa  (cytosol)

3. 3 Hydroxyacyl ACPCoA Transacylase (3HAACOAT60)
   (R)-3-Hydroxyhexanoyl-[acyl-carrier protein] + CoA ⇌ Acyl carrier protein + (R)-Hydroxyhexanoyl-CoA  (cytosol)

4. 3 Hydroxyacyl ACPCoA Transacylase (3HAACOAT80)
   (R)-3-Hydroxyoctanoyl-[acyl-carrier protein] + CoA ⇌ Acyl carrier protein + (R)-Hydroxyoctanoyl-CoA  (cytosol)

5. 3R  3 Hydroxyacyl CoANADP oxidoreductase (RHACOAR80), EC 1.1.1.36
   3-Oxooctanoyl-CoA + H+ + NADPH ⇌ NADP+ + (R)-Hydroxyoctanoyl-CoA  (cytosol)
   Genes: B6K90_RS16175

6. 3R  3 Hydroxyacyl CoANADP oxidoreductase (RHACOAR60), EC 1.1.1.36
   3-Oxohexanoyl-CoA + H+ + NADPH ⇌ NADP+ + (R)-Hydroxyhexanoyl-CoA  (cytosol)
   Genes: B6K90_RS16175

7. 3R  3 Hydroxyacyl CoANADP oxidoreductase (RHACOAR140), EC 1.1.1.36
   3-Oxotetradecanoyl-CoA + H+ + NADPH ⇌ NADP+ + (R)-3-hydroxytetradecanoyl-coa  (cytosol)
   Genes: B6K90_RS16175

8. R  Hydroxyacyl CoANADP oxidoreductase (RHACOAR120)
   3-Oxododecanoyl-CoA + H+ + NADPH ⇌ NADP+ + (R)-3-Hydroxydodecanoyl-CoA  (cytosol)
   Genes: B6K90_RS16175